A KEGG organism pathway
Organism: Schleiferilactobacillus harbinensis (Prokaryotes > Bacteria > Bacilli > Schleiferilactobacillus)
Genes are placed on KEGG's reference pathway by orthology. The organism may not use every step.

Reactions
- 4-Methylbenzyl alcohol => p-Tolualdehyde. 4-Methylbenzyl alcohol + NAD+ <=> p-Tolualdehyde + NADH + H+ (R05282, EC 1.1.1.90). Catalysed by aryl-alcohol dehydrogenase: D1010_02800.
- 2-Methylbenzyl alcohol => 2-Methylbenzaldehyde. 2-Methylbenzyl alcohol + NAD+ <=> 2-Methylbenzaldehyde + NADH + H+ (R05348, EC 1.1.1.90). Catalysed by aryl-alcohol dehydrogenase: D1010_02800.
- 3-Methylbenzyl alcohol => 3-Methylbenzaldehyde. 3-Methylbenzyl alcohol + NAD+ <=> 3-Methylbenzaldehyde + NADH + H+ (R05347, EC 1.1.1.90). Catalysed by aryl-alcohol dehydrogenase: D1010_02800.
- 4-Methylcatechol => 2-Hydroxy-5-methyl-cis,cis-muconic semialdehyde. 4-Methylcatechol + Oxygen <=> 2-Hydroxy-5-methyl-cis,cis-muconic semialdehyde (R05295, EC 1.13.11.2). Catalysed by catechol 2,3-dioxygenase: D1010_07615.
- 2-Hydroxy-5-methyl-cis,cis-muconate <=> 2-Oxo-5-methyl-cis-muconate (R05389, EC 5.3.2.6). Catalysed by 4-oxalocrotonate tautomerase: D1010_09135.
- 2,3-Dihydroxytoluene => 2-Hydroxy-6-keto-2,4-heptadienoate. 2,3-Dihydroxytoluene + Oxygen <=> 2-Hydroxy-6-keto-2,4-heptadienoate (R04089, EC 1.13.11.2). Catalysed by catechol 2,3-dioxygenase: D1010_07615.

This pathway is Xylene degradation - Schleiferilactobacillus harbinensis.
KEGG pathway lhb00622
Class: Metabolism > Xenobiotics biodegradation and metabolism
